# FANhyb_rscf00000093.1.g00003.1 targets

Organism: Fragaria x ananassa
Source: PlantRegMap
Method: promoter scan with the factor's binding motif, no further support

Genes with the motif in their promoter (175):
FANhyb_icon00000093_a.1.g00001.1, FANhyb_icon00000258_a.1.g00001.1, FANhyb_icon00000974_a.1.g00001.1, FANhyb_icon00001018_a.1.g00001.1, FANhyb_icon00001512_a.1.g00001.1, FANhyb_icon00002269_a.1.g00001.1, FANhyb_icon00002707_a.1.g00001.1, FANhyb_icon00003467_a.1.g00001.1, FANhyb_icon00004693_a.1.g00001.1, FANhyb_icon00004706_a.1.g00001.1, FANhyb_icon00004771_a.1.g00001.1, FANhyb_icon00006955_a.1.g00001.1, FANhyb_icon00007009_a.1.g00001.1, FANhyb_icon00007265_a.1.g00001.1, FANhyb_icon00007265_a.1.g00002.1, FANhyb_icon00008346_a.1.g00001.1, FANhyb_icon00008683_a.1.g00001.1, FANhyb_icon00009764_a.1.g00001.1, FANhyb_icon00009783_a.1.g00001.1, FANhyb_icon00010574_a.1.g00001.1, FANhyb_icon00011458_a.1.g00001.1, FANhyb_icon00014251_a.1.g00001.1, FANhyb_icon00015280_a.1.g00001.1, FANhyb_icon00016973_a.1.g00001.1, FANhyb_icon00017276_a.1.g00001.1,
FANhyb_icon00017899_a.1.g00001.1, FANhyb_icon00020683_a.1.g00001.1, FANhyb_icon00021078_a.1.g00001.1, FANhyb_icon00021267_a.1.g00001.1, FANhyb_icon00021583_a.1.g00001.1, FANhyb_icon00022982_a.1.g00001.1, FANhyb_icon00025660_a.1.g00001.1, FANhyb_icon00025939_a.1.g00001.1, FANhyb_icon00025990_a.1.g00001.1, FANhyb_icon00026682_a.1.g00001.1, FANhyb_icon00027452_a.1.g00001.1, FANhyb_icon00028957_a.1.g00001.1, FANhyb_icon00029982_a.1.g00001.1, FANhyb_icon00034189_a.1.g00001.1, FANhyb_icon00034986_a.1.g00001.1, FANhyb_icon00037045_a.1.g00001.1, FANhyb_icon00042230_a.1.g00001.1, FANhyb_icon00042734_a.1.g00001.1, FANhyb_icon00044909_a.1.g00001.1, FANhyb_icon00045296_a.1.g00001.1, FANhyb_icon00047355_a.1.g00001.1, FANhyb_icon00050852_a.1.g00001.1, FANhyb_icon00052594_a.1.g00001.1, FANhyb_icon00053175_a.1.g00001.1, FANhyb_icon00054750_a.1.g00001.1,
FANhyb_icon00058763_a.1.g00001.1, FANhyb_icon00059945_a.1.g00001.1, FANhyb_icon00060025_a.1.g00001.1, FANhyb_icon00062780_a.1.g00001.1, FANhyb_icon13355287_s.1.g00001.1, FANhyb_icon13603969_s.1.g00001.1, FANhyb_icon13865237_s.1.g00001.1, FANhyb_icon14869045_s.1.g00001.1, FANhyb_icon15302599_o.1.g00001.1, FANhyb_icon15640364_s.1.g00001.1, FANhyb_icon17080836_o.1.g00001.1, FANhyb_icon17368760_o.1.g00001.1, FANhyb_icon17528779_o.1.g00001.1, FANhyb_icon17567121_o.1.g00001.1, FANhyb_icon17948815_o.1.g00001.1, FANhyb_icon18016345_s.1.g00001.1, FANhyb_icon18136377_s.1.g00001.1, FANhyb_icon18428327_o.1.g00001.1, FANhyb_icon18505161_s.1.g00001.1, FANhyb_icon18555925_s.1.g00001.1, FANhyb_icon18689721_r.1.g00001.1, FANhyb_icon18708641_s.1.g00001.1, FANhyb_icon18722591_s.1.g00001.1, FANhyb_icon18962523_s.1.g00001.1, FANhyb_icon19024335_o.1.g00001.1,
FANhyb_icon19198475_s.1.g00001.1, FANhyb_icon19303179_s.1.g00001.1, FANhyb_icon19355093_s.1.g00002.1, FANhyb_icon19460061_s.1.g00001.1, FANhyb_icon19476713_s.1.g00001.1, FANhyb_icon19549167_s.1.g00001.1, FANhyb_icon19910921_s.1.g00001.1, FANhyb_icon20085013_s.1.g00001.1, FANhyb_icon20328573_s.1.g00001.1, FANhyb_icon20407369_s.1.g00001.1, FANhyb_icon20604600_s.1.g00001.1, FANhyb_icon20709116_s.1.g00001.1, FANhyb_iscf00328852_s.1.g00001.1, FANhyb_iscf00336433_s.1.g00001.1, FANhyb_rscf00000001.1.g00043.1, FANhyb_rscf00000003.1.g00012.1, FANhyb_rscf00000015.1.g00021.1, FANhyb_rscf00000019.1.g00018.1, FANhyb_rscf00000029.1.g00016.1, FANhyb_rscf00000043.1.g00012.1, FANhyb_rscf00000049.1.g00022.1, FANhyb_rscf00000055.1.g00010.1, FANhyb_rscf00000075.1.g00023.1, FANhyb_rscf00000076.1.g00004.1, FANhyb_rscf00000096.1.g00006.1,
FANhyb_rscf00000108.1.g00016.1, FANhyb_rscf00000117.1.g00014.1, FANhyb_rscf00000117.1.g00015.1, FANhyb_rscf00000129.1.g00012.1, FANhyb_rscf00000136.1.g00002.1, FANhyb_rscf00000136.1.g00003.1, FANhyb_rscf00000153.1.g00007.1, FANhyb_rscf00000167.1.g00003.1, FANhyb_rscf00000185.1.g00004.1, FANhyb_rscf00000214.1.g00012.1, FANhyb_rscf00000220.1.g00005.1, FANhyb_rscf00000230.1.g00007.1, FANhyb_rscf00000230.1.g00008.1, FANhyb_rscf00000251.1.g00006.1, FANhyb_rscf00000269.1.g00013.1, FANhyb_rscf00000303.1.g00004.1, FANhyb_rscf00000303.1.g00005.1, FANhyb_rscf00000313.1.g00002.1, FANhyb_rscf00000336.1.g00003.1, FANhyb_rscf00000349.1.g00002.1, FANhyb_rscf00000351.1.g00005.1, FANhyb_rscf00000376.1.g00005.1, FANhyb_rscf00000409.1.g00005.1, FANhyb_rscf00000415.1.g00006.1, FANhyb_rscf00000451.1.g00003.1,
FANhyb_rscf00000476.1.g00010.1, FANhyb_rscf00000486.1.g00003.1, FANhyb_rscf00000528.1.g00005.1, FANhyb_rscf00000549.1.g00013.1, FANhyb_rscf00000549.1.g00014.1, FANhyb_rscf00000568.1.g00004.1, FANhyb_rscf00000569.1.g00003.1, FANhyb_rscf00000623.1.g00007.1, FANhyb_rscf00000635.1.g00007.1, FANhyb_rscf00000702.1.g00001.1, FANhyb_rscf00000722.1.g00005.1, FANhyb_rscf00000755.1.g00004.1, FANhyb_rscf00000776.1.g00005.1, FANhyb_rscf00000786.1.g00004.1, FANhyb_rscf00000897.1.g00002.1, FANhyb_rscf00001059.1.g00006.1, FANhyb_rscf00001109.1.g00004.1, FANhyb_rscf00001142.1.g00001.1, FANhyb_rscf00001142.1.g00002.1, FANhyb_rscf00001209.1.g00002.1, FANhyb_rscf00001256.1.g00002.1, FANhyb_rscf00001543.1.g00001.1, FANhyb_rscf00001605.1.g00002.1, FANhyb_rscf00001692.1.g00001.1, FANhyb_rscf00001737.1.g00004.1,
FANhyb_rscf00001936.1.g00002.1, FANhyb_rscf00002004.1.g00003.1, FANhyb_rscf00002054.1.g00001.1, FANhyb_rscf00002110.1.g00001.1, FANhyb_rscf00002366.1.g00002.1, FANhyb_rscf00002636.1.g00001.1, FANhyb_rscf00003157.1.g00002.1, FANhyb_rscf00003377.1.g00001.1, FANhyb_rscf00003380.1.g00001.1, FANhyb_rscf00003400.1.g00001.1, FANhyb_rscf00003612.1.g00001.1, FANhyb_rscf00004056.1.g00001.1, FANhyb_rscf00004101.1.g00002.1, FANhyb_rscf00004120.1.g00003.1, FANhyb_rscf00004896.1.g00001.1, FANhyb_rscf00005264.1.g00001.1, FANhyb_rscf00005392.1.g00001.1, FANhyb_rscf00005410.1.g00001.1, FANhyb_rscf00005457.1.g00001.1, FANhyb_rscf00006667.1.g00001.1, FANhyb_rscf00006753.1.g00001.1, FANhyb_rscf00006753.1.g00002.1, FANhyb_rscf00006894.1.g00001.1, FANhyb_rscf00007017.1.g00001.1, FANhyb_rscf00007447.1.g00001.1
